# Cellular respiration > oxidative phosphorylation > NADH dehydrogenase complex > non-core modules > component NduFS5

Organism: Magnolia biondii
Source: MapMan bin assignment (PLAZA 5.0)

Genes assigned to this bin (1):
- MBI18_g06871_MAGBIO

Identifier: 2.4.1.4.4
Parent bin: Cellular respiration > oxidative phosphorylation > NADH dehydrogenase complex > non-core modules
